Organism: Syntrophomonas wolfei subsp. wolfei str. Goettingen G311. Proteins placed by automatic annotation (unreviewed entries).

Sub-pathway: (S)-tetrahydrodipicolinate from L-aspartate
Step 1 of 4: aspartate kinase (EC 2.7.2.4). Genes: Swol_1317 (Q0AXC9)
  L-aspartate + ATP = 4-phospho-L-aspartate + ADP [RHEA:23776]
Step 2 of 4: aspartate-semialdehyde dehydrogenase (EC 1.2.1.11). Genes: asd (Swol_1270, Q0AXH5)
  L-aspartate 4-semialdehyde + phosphate + NADP(+) = 4-phospho-L-aspartate + NADPH + H(+) [RHEA:24284]
Step 3 of 4: 4-hydroxy-tetrahydrodipicolinate synthase (EC 4.3.3.7). Genes: dapA (Swol_1269, Q0AXH6)
  L-aspartate 4-semialdehyde + pyruvate = (2S,4S)-4-hydroxy-2,3,4,5-tetrahydrodipicolinate + H2O + H(+) [RHEA:34171]

Sub-pathway: DL-2,6-diaminopimelate from (S)-tetrahydrodipicolinate
Step 1 of 1: diaminopimelate dehydrogenase (EC 1.4.1.16). Genes: Swol_0940 (Q0AYE9)
  meso-2,6-diaminopimelate + NADP(+) + H2O = (S)-2-amino-6-oxoheptanedioate + NH4(+) + NADPH + H(+) [RHEA:13561]

Sub-pathway: L-lysine from DL-2,6-diaminopimelate
Step 1 of 1: diaminopimelate decarboxylase (EC 4.1.1.20). Genes: lysA (Swol_1422, Q0AX25)
  meso-2,6-diaminopimelate + H(+) = L-lysine + CO2 [RHEA:15101]

Pathway: L-lysine biosynthesis via DAP pathway (amino-acid biosynthesis) in Syntrophomonas wolfei subsp. wolfei str. Goettingen G311.
